PpGpp biosynthesis in Fontibacillus panacisegetis

Class: Purine metabolism. Proteins placed by automatic annotation (unreviewed entries).

Sub-pathway: ppGpp from GTP
Step 1 of 2: GTP diphosphokinase (EC 2.7.6.5). Genes: SAMN04488542_12137 (A0A1G7Q6L7), FHR92_004776 (A0A7W3XU40)
  GTP + ATP = guanosine 3'-diphosphate 5'-triphosphate + AMP [RHEA:22088]

Not placed at a step:
Other members. Genes: SAMN04488542_106138 (A0A1G7ITZ7), SAMN04488542_114106 (A0A1G7MVE1), SAMN04488542_12921 (A0A1G7S946), FHR92_003625 (A0A7W3SVW3), FHR92_004857 (A0A7W3SY31), FHR92_002819 (A0A7W3XSB0)
